Organism: Vanilla planifolia
Source: MapMan bin assignment (PLAZA 5.0)

Genes assigned to this bin (1):
- HPP92_025949

MapMan bin: Photosynthesis > photophosphorylation > photosystem II > assembly > HCF244-OHP assembly factor complex > scaffold component HCF244
Identifier: 1.1.1.3.7.1
Parent bin: Photosynthesis > photophosphorylation > photosystem II > assembly > HCF244-OHP assembly factor complex
